EMBL GEMs Marinitoga hydrogenitolerans DSM 16785: Amino acids and related molecules
Organism: Marinitoga hydrogenitolerans DSM 16785
5 reactions and 2 genes.
The model file names no subsystems; reactions are grouped by the subsystem or pathway that their identifiers have in BiGG, VMH, KEGG or MetaCyc, so a group may be only a fragment of its pathway.

1. Acetylornithine deacetylase, EC 3.5.1.14, 3.5.1.16
   N2-Acetyl-L-ornithine + H2O -> Acetate + L Ornithine  (cytosol)
   Genes: WP_084670783.1

2. Ornithine transacetylase, EC 2.3.1.35
   N2-Acetyl-L-ornithine + L-Glutamate <-> N-Acetyl-L-glutamate + L Ornithine  (cytosol)

3. O succinylhomoserine lyase  methanethiol, EC 4.2.99.9
   O-Succinyl-L-homoserine + Methanethiol -> H+ + L-Methionine + Succinate  (cytosol)

4. Tryptophanase  L cysteine, EC 4.4.1.1, 4.4.1.28, 4.4.1.8
   L-Cysteine + H2O -> H+ + Hydrogen sulfide + Ammonium + Pyruvate  (cytosol)
   Genes: WP_072864641.1

5. 2 keto 4 methylthiobutyrate transamination
   L-Aspartate + 2-keto-4-methylthiobutyrate -> L-Methionine + Oxaloacetate  (cytosol)